Histidine metabolism in Ketogulonicigenium vulgare WSH 001
Subsystem of EMBL GEMs Ketogulonicigenium vulgare WSH 001, a genome-scale metabolic model of Ketogulonicigenium vulgare WSH 001. It holds 12 reactions and 9 genes.
The model file names no subsystems; reactions are grouped by the subsystem or pathway that their identifiers have in BiGG, VMH, KEGG or MetaCyc, so a group may be only a fragment of its pathway.

- Allantoate + H2O ⇌ (-)-Ureidoglycolate + Urea in the cytosol. Allantoate amidinohydrolase  reversible (EC 3.5.3.4), no gene assigned.
- H2O + N-Formyl-L-glutamate → Formate + L-Glutamate + 2 H+ in the cytosol. N-Formyl-L-glutamate amidohydrolase (EC 3.5.1.68), encoded by YP_005796718.1.
- L-Glutamate + 3-(Imidazol-4-yl)-2-oxopropyl phosphate → 2-Oxoglutarate + L-Histidinol phosphate in the cytosol. Histidinol-phosphate transaminase (EC 2.6.1.9), encoded by YP_005794276.1 or YP_005795591.1.
- H2O + L-Histidinol phosphate → L-Histidinol + Phosphate in the cytosol. Histidinol-phosphatase (EC 3.1.3.15), no gene assigned.
- H2O + L-Histidinol + 2 NAD+ → 3 H+ + L-Histidine + 2 NADH in the cytosol. Histidinol dehydrogenase (EC 1.1.1.23), encoded by YP_005795442.1.
- ATP + Alpha-D-Ribose 5-phosphate ⇌ AMP + H+ + 5-Phospho-alpha-D-ribose 1-diphosphate in the cytosol. Phosphoribosylpyrophosphate synthetase (EC 2.7.6.1), no gene assigned.
- ATP + 5-Phospho-alpha-D-ribose 1-diphosphate → Diphosphate + 1-(5-Phosphoribosyl)-ATP in the cytosol. ATP phosphoribosyltransferase (EC 2.4.2.17), encoded by YP_005795541.1.
- H2O + 1-(5-Phosphoribosyl)-ATP → H+ + Diphosphate + 1-(5-Phosphoribosyl)-AMP in the cytosol. Phosphoribosyl-ATP pyrophosphatase (EC 3.6.1.31), encoded by YP_005794866.1 or YP_005795701.1.
- H2O + 1-(5-Phosphoribosyl)-AMP → 1-(5-Phosphoribosyl)-5-[(5-phosphoribosylamino)methylideneamino]imidazole-4-carboxamide in the cytosol. Phosphoribosyl-AMP cyclohydrolase (EC 3.5.4.19), encoded by YP_005794866.1 or YP_005795701.1.
- 1-(5-Phosphoribosyl)-5-[(5-phosphoribosylamino)methylideneamino]imidazole-4-carboxamide ⇌ 5-[(5-phospho-1-deoxyribulos-1-ylamino)methylideneamino]-1-(5-phosphoribosyl)imidazole-4-carboxamide in the cytosol. 1-(5-phosphoribosyl)-5-[(5-phosphoribosylamino)methylideneamino)imidazole-4-carboxamide isomerase (EC 5.3.1.16), encoded by YP_005795699.1.
- L-Glutamine + 5-[(5-phospho-1-deoxyribulos-1-ylamino)methylideneamino]-1-(5-phosphoribosyl)imidazole-4-carboxamide → 5-Amino-1-(5-Phospho-D-ribosyl)imidazole-4-carboxamide + D-erythro-1-(Imidazol-4-yl)glycerol 3-phosphate + L-Glutamate + H+ in the cytosol. Imidazole-glycerol-3-phosphate synthase (EC 4.1.3.-), no gene assigned.
- D-erythro-1-(Imidazol-4-yl)glycerol 3-phosphate → H2O + 3-(Imidazol-4-yl)-2-oxopropyl phosphate in the cytosol. Imidazoleglycerol-phosphate dehydratase (EC 4.2.1.19), encoded by YP_005795698.1.